# Base excision repair - Pseudomonas beijingensis
KEGG pathway pbej03410
Organism: Pseudomonas beijingensis (Prokaryotes > Bacteria > other Gammaproteobacteria > Pseudomonas)
Projected from a reference pathway through KEGG orthologs, so not all of it need apply to this organism.
Only part of this genome's gene assignments is listed here.
Class: Genetic Information Processing > Replication and repair

Base excision repair (BER) is the predominant DNA damage repair pathway for the processing of small base lesions, derived from oxidation and alkylation damages. BER is normally defined as DNA repair initiated by lesion-specific DNA glycosylases and completed by either of the two sub-pathways: short-patch BER where only one nucleotide is replaced and long-patch BER where 2-13 nucleotides are replaced. Each sub-pathway of BER relies on the formation of protein complexes that assemble at the site of the DNA lesion and facilitate repair in a coordinated fashion. This process of complex formation appears to provide an increase in specificity and efficiency to the BER pathway, thereby facilitating the maintenance of genome integrity by preventing the accumulation of highly toxic repair intermediates.

Genes
PSH84_27905: exodeoxyribonuclease III [K01142; EC 3.1.11.2]
ligA (PSH84_13735): DNA ligase (NAD+) [K01972; EC 6.5.1.2]
ligB (PSH84_26560): DNA ligase (NAD+) [K01972; EC 6.5.1.2]
polA (PSH84_00180): DNA polymerase I [K02335; EC 2.7.7.7]
mutY (PSH84_06355): A/G-specific adenine glycosylase [K03575; EC 3.2.2.31]
ung (PSH84_11635): uracil-DNA glycosylase [K03648; EC 3.2.2.27]
recJ (PSH84_09905): single-stranded-DNA-specific exonuclease [K07462; EC 3.1.-.-]
nth (PSH84_02830): endonuclease III [K10773; EC 3.2.2.-, 4.2.99.18]
